# Photosynthesis > photophosphorylation > photosystem II > repair and reassembly cycle > protease (FtsH2/8)

Organism: Trochodendron aralioides
Source: MapMan bin assignment (PLAZA 5.0)

Genes assigned to this bin (3):
- TAR626G1830
- TAR624G0516
- TAR371G0649

Identifier: 1.1.1.4.2
Parent bin: Photosynthesis > photophosphorylation > photosystem II > repair and reassembly cycle
